Organism: Paenibacillus mucilaginosus 3016. Proteins placed by automatic annotation (unreviewed entries).

Sub-pathway: N(2)-acetyl-L-ornithine from L-glutamate
Step 1 of 4: amino-acid N-acetyltransferase (EC 2.3.1.1); glutamate N-acetyltransferase (EC 2.3.1.35). Genes: argJ (PM3016_118, H6NT92)
  L-glutamate + acetyl-CoA = N-acetyl-L-glutamate + CoA + H(+) [RHEA:24292]
  N(2)-acetyl-L-ornithine + L-glutamate = N-acetyl-L-glutamate + L-ornithine [RHEA:15349]
Step 2 of 4: acetylglutamate kinase (EC 2.7.2.8). Genes: argB (PM3016_119, H6NT93)
  N-acetyl-L-glutamate + ATP = N-acetyl-L-glutamyl 5-phosphate + ADP [RHEA:14629]
Step 3 of 4: N-acetyl-gamma-glutamyl-phosphate reductase (EC 1.2.1.38). Genes: argC (PM3016_4338, H6NP34), argC (PM3016_117, H6NT91)
  N-acetyl-L-glutamate 5-semialdehyde + phosphate + NADP(+) = N-acetyl-L-glutamyl 5-phosphate + NADPH + H(+) [RHEA:21588]
Step 4 of 4: acetylornithine transaminase (EC 2.6.1.11). Genes: argD (PM3016_120, H6NTG0)
  N(2)-acetyl-L-ornithine + 2-oxoglutarate = N-acetyl-L-glutamate 5-semialdehyde + L-glutamate [RHEA:18049]

Sub-pathway: carbamoyl phosphate from bicarbonate
Step 1 of 1: carbamoyl-phosphate synthase (glutamine-hydrolyzing) (EC 6.3.5.5). Genes: carA (PM3016_5407, H6NDQ8)
  hydrogencarbonate + L-glutamine + 2 ATP + H2O = carbamoyl phosphate + L-glutamate + 2 ADP + phosphate + 2 H(+) [RHEA:18633]
  L-glutamine + H2O = L-glutamate + NH4(+) [RHEA:15889]
Step 1 of 1: carbamoyl-phosphate synthase (glutamine-hydrolyzing) (EC 6.3.5.5); carbamoyl-phosphate synthase (ammonia) (EC 6.3.4.16). Genes: carB (PM3016_5406, H6NDQ7)
  hydrogencarbonate + L-glutamine + 2 ATP + H2O = carbamoyl phosphate + L-glutamate + 2 ADP + phosphate + 2 H(+) [RHEA:18633]
  hydrogencarbonate + NH4(+) + 2 ATP = carbamoyl phosphate + 2 ADP + phosphate + 2 H(+) [RHEA:18029]

Sub-pathway: L-arginine from L-ornithine and carbamoyl phosphate
Step 2 of 3: argininosuccinate synthase (EC 6.3.4.5). Genes: argG (PM3016_122, H6NTG2)
  L-citrulline + L-aspartate + ATP = 2-(N(omega)-L-arginino)succinate + AMP + diphosphate + H(+) [RHEA:10932]
Step 3 of 3: argininosuccinate lyase (EC 4.3.2.1). Genes: argH (PM3016_4355, H6NP49), argH (PM3016_123, H6NTG3)
  2-(N(omega)-L-arginino)succinate = fumarate + L-arginine [RHEA:24020]

Not placed at a step:
Other members. Genes: PM3016_4855 (H6NKA7), argR (PM3016_2928, H6NL91)

Pathway: L-arginine biosynthesis (amino-acid biosynthesis) in Paenibacillus mucilaginosus 3016.
